Organism: Hylemonella gracilis ATCC 19624. Proteins placed by automatic annotation (unreviewed entries).

Sub-pathway: biotin from 7,8-diaminononanoate
Step 2 of 2: biotin synthase (EC 2.8.1.6). Genes: bioB (HGR_12047, F3KVC2)
  (4R,5S)-dethiobiotin + (sulfur carrier)-SH + 2 reduced [2Fe-2S]-[ferredoxin] + 2 S-adenosyl-L-methionine = (sulfur carrier)-H + biotin + 2 5'-deoxyadenosine + 2 L-methionine + 2 oxidized [2Fe-2S]-[ferredoxin] [RHEA:22060]

Pathway: biotin biosynthesis (cofactor biosynthesis) in Hylemonella gracilis ATCC 19624.
